Organism: Lutibacter agarilyticus. Proteins placed by automatic annotation (unreviewed entries).

Sub-pathway: 3-deoxy-D-manno-octulosonate from D-ribulose 5-phosphate
Step 2 of 3: 3-deoxy-8-phosphooctulonate synthase (EC 2.5.1.55). Genes: SAMN06265371_103220 (A0A238WJS9)
  D-arabinose 5-phosphate + phosphoenolpyruvate + H2O = 3-deoxy-alpha-D-manno-2-octulosonate-8-phosphate + phosphate [RHEA:14053]

Pathway: 3-deoxy-D-manno-octulosonate biosynthesis (carbohydrate biosynthesis) in Lutibacter agarilyticus.
